Linoleic acid metabolism in Ustilago maydis (strain 521 / FGSC 9021)
Subsystem of Path2Models BMID000000141258, a genome-scale metabolic model of Ustilago maydis (strain 521 / FGSC 9021). It holds 2 reactions and 4 genes.
The model assigns no subsystems; reactions are grouped by the KEGG pathway of their KEGG reaction, so a group may be only a fragment of its pathway. Arrows are two-way because the pipeline did not curate directions.

1. 13-HODE:NAD+ oxidoreductase (MNXR42531_i)
   H(+) + NADH(2-) + 13-KODE <=> NAD(+) + 13(S)-HODE  (intracellular)
   Genes: UM00079_1 or UM01793_1 or UM02151_1

2. Phosphatidylcholine 2-acylhydrolase (MNXR48787_i), EC 3.1.1.4
   linoleate + 1-acylglycerophosphocholine <=> a 1,2-diacyl-sn-glycero-3-phosphocholine + H2O  (intracellular)
   Genes: UM05871_1